A KEGG organism pathway
Organism: Nocardioides euryhalodurans (Prokaryotes > Bacteria > Actinomycetota > Nocardioides)
Genes are placed on KEGG's reference pathway by orthology. The organism may not use every step.

Reactions:
- L-Cysteate => Taurine. L-Cysteate <=> Taurine + CO2 (R01682, EC 4.1.1.15). Catalysed by glutamate decarboxylase: EXE57_10965.
- L-Glutamate => 2-Oxoglutarate. L-Glutamate + NAD+ + H2O <=> 2-Oxoglutarate + Ammonia + NADH + H+ (R00243, EC 1.4.1.2). Catalysed by glutamate dehydrogenase: EXE57_16675.
- Taurine => 5-L-Glutamyl-taurine. (5-L-Glutamyl)-peptide + Taurine <=> Peptide + 5-L-Glutamyl-taurine (R01687, EC 2.3.2.2). Catalysed by gamma-glutamyltranspeptidase / glutathione hydrolase: EXE57_15115.
- L-Alanine <=> Pyruvate. L-Alanine + NAD+ + H2O <=> Pyruvate + Ammonia + NADH + H+ (R00396, EC 1.4.1.1). Catalysed by alanine dehydrogenase: ald (EXE57_02620).
- 3-Sulfino-L-alanine => Hypotaurine. 3-Sulfino-L-alanine <=> Hypotaurine + CO2 (R02466, EC 4.1.1.15). Catalysed by glutamate decarboxylase: EXE57_10965.

Name of this pathway: Taurine and hypotaurine metabolism - Nocardioides euryhalodurans
KEGG pathway noy00430
Class: Metabolism > Metabolism of other amino acids
